Organism: Sphingopyxis terrae subsp. ummariensis. Proteins placed by automatic annotation (unreviewed entries).

Sub-pathway: succinyl-CoA from propanoyl-CoA
Step 1 of 3: propionyl-CoA carboxylase (EC 6.4.1.3). Genes: SAMN06295984_0243 (A0A1Y6E9F9)
  propanoyl-CoA + hydrogencarbonate + ATP = (S)-methylmalonyl-CoA + ADP + phosphate + H(+) [RHEA:23720]

Pathway: propanoyl-CoA degradation (metabolic intermediate metabolism) in Sphingopyxis terrae subsp. ummariensis.
